S-adenosyl-L-methionine biosynthesis in Pyxidicoccus fallax

Class: Amino-acid biosynthesis. Proteins placed by automatic annotation (unreviewed entries).

Sub-pathway: S-adenosyl-L-methionine from L-methionine
Step 1 of 1: methionine adenosyltransferase (EC 2.5.1.6). Genes: metK (HG543_36625, A0A848LR21)
  L-methionine + ATP + H2O = S-adenosyl-L-methionine + phosphate + diphosphate [RHEA:21080]
